One subsystem of KBase model GCF_000499765.1, a genome-scale metabolic model of Methanobacterium sp. MB1: 3 reactions and 5 genes.
The model file names no subsystems; reactions are grouped by the subsystem or pathway that their identifiers have in BiGG, VMH, KEGG or MetaCyc, so a group may be only a fragment of its pathway.

1. S-adenosylmethione:2-demethylmenaquinone methyltransferase
   S-Adenosyl-L-methionine + 2-Demethylmenaquinone 8 => S-Adenosyl-homocysteine + H+ + Menaquinone 8  (cytosol)
   Genes: MBMB1_RS01670

2. Cobalt-precorrin-2 C(20)-methyltransferase, EC 2.1.1.151
   S-Adenosyl-L-methionine + 2 H+ + Cobalt-precorrin 2 <=> S-Adenosyl-homocysteine + Cobalt-precorrin 3  (cytosol)
   Genes: MBMB1_RS09650

3. thiazole phosphate synthesis
   ATP + L-Tyrosine + L-Cysteine + 1-deoxy-D-xylulose5-phosphate => H2O + CO2 + PPi + AMP + L-Alanine + 2 H+ + 4-Methyl-5--2-phosphoethyl-thiazole + 4-Hydroxy-benzylalcohol  (cytosol)
   Genes: MBMB1_RS09495 and MBMB1_RS05555 and MBMB1_RS05500

Genes: MBMB1_RS01670, MBMB1_RS09495, MBMB1_RS05555, MBMB1_RS05500, MBMB1_RS09650

Subsystem: Cofactor and Prosthetic Group Biosynthesis